Pyrimidine degradation in Actinomarinicola tropica SCSIO 58843

Genome GCF_009650215.1 (Actinomycetota); 6 of 7 orthologous groups present.

- SsuD, Pyrimidine monooxygenase RutA (COG2141; EC 1.14.99.46): GH723_RS00385 (WP_153757796.1, 299 aa), GH723_RS00430 (WP_153757803.1, 345 aa), GH723_RS00555 (WP_153757825.1, 312 aa), GH723_RS01675 (WP_153758025.1, 312 aa), GH723_RS02090 (WP_229022966.1, 343 aa), GH723_RS03490 (WP_153758343.1, 346 aa), GH723_RS03690 (WP_229023035.1, 308 aa), GH723_RS04480 (WP_229023053.1, 330 aa), GH723_RS06315 (WP_229023248.1, 298 aa), GH723_RS06445 (WP_229023123.1, 326 aa), GH723_RS06650 (WP_153758920.1, 299 aa), GH723_RS07210 (WP_153759024.1, 302 aa), GH723_RS11550 (WP_153759786.1, 335 aa), GH723_RS11785 (WP_153759828.1, 321 aa), GH723_RS13075 (WP_153760061.1, 298 aa), GH723_RS13215 (WP_153760086.1, 1526 aa), GH723_RS14270 (WP_153760279.1, 327 aa), GH723_RS14350 (WP_195210325.1, 265 aa), GH723_RS14635 (WP_153760345.1, 355 aa), GH723_RS15520 (WP_153760497.1, 305 aa), GH723_RS15530 (WP_153760499.1, 345 aa), GH723_RS16015 (WP_153760590.1, 307 aa), GH723_RS17325 (WP_153760820.1, 288 aa)
  (1) uracil + FMNH2 + NADH + O2 = (Z)-3-ureidoacrylate + FMN + NAD(+) + H2O + H(+). (2) thymine + FMNH2 + NADH + O2 = (Z)-2-methylureidoacrylate + FMN + NAD(+) + H2O + H(+)
- PncA, Ureidoacrylate amidohydrolase (COG1335; EC 3.5.1.110): GH723_RS12020 (WP_153759869.1, 188 aa), GH723_RS14230 (WP_153760271.1, 199 aa)
  (1) (Z)-3-ureidoacrylate + H2O + H(+) = (Z)-3-aminoacrylate + NH4(+) + CO2. (2) (Z)-2-methylureidoacrylate + H2O + H(+) = (Z)-2-methylaminoacrylate + NH4(+) + CO2
- RidA, Enamine deaminase RidA (COG0251; EC 3.5.99.10): GH723_RS01710 (WP_195210457.1, 109 aa), GH723_RS16325 (WP_153760646.1, 116 aa)
  (1) 2-iminobutanoate + H2O = 2-oxobutanoate + NH4(+). (2) 2-iminopropanoate + H2O = pyruvate + NH4(+)
- NfnB, Malonic semialdehyde reductase (COG0778; EC 1.1.1.298): GH723_RS06455 (WP_153758887.1, 213 aa), GH723_RS07130 (WP_153759008.1, 237 aa), GH723_RS10710 (WP_153759636.1, 199 aa), GH723_RS13745 (WP_153760179.1, 167 aa), GH723_RS15320 (WP_153760460.1, 199 aa), GH723_RS16760 (WP_229022896.1, 235 aa)
  3-hydroxypropanoate + NADP(+) = 3-oxopropanoate + NADPH + H(+)
- YdfG, 3-hydroxy acid dehydrogenase (COG4221; 1.1.1.298;EC 1.1.1.381): GH723_RS02535 (WP_153758176.1, 288 aa), GH723_RS12200 (WP_153759903.1, 269 aa), GH723_RS12205 (WP_153759904.1, 292 aa)
  3-hydroxypropanoate + NADP(+) = 3-oxopropanoate + NADPH + H(+); L-allo-threonine + NADP(+) = aminoacetone + CO2 + NADPH
- RutF, NADH-flavin reductase (COG1853; EC 1.5.1.42): GH723_RS09630 (WP_153759444.1, 191 aa), GH723_RS12900 (WP_153760028.1, 172 aa), GH723_RS13260 (WP_153760094.1, 176 aa)
  FMNH2 + NAD(+) = FMN + NADH + 2 H(+)
Not found in this genome: UraA (COG2233)
